Organism: Rhabdonatronobacter sediminivivens. Proteins placed by automatic annotation (unreviewed entries).

Sub-pathway: L-valine from pyruvate
Step 1 of 4: acetolactate synthase (EC 2.2.1.6). Genes: ilvN (HUK65_09165, A0A7Z0KYF5), HUK65_09170 (A0A7Z0KZ47)
  2 pyruvate + H(+) = (2S)-2-acetolactate + CO2 [RHEA:25249]
Step 2 of 4: ketol-acid reductoisomerase (NADP(+)) (EC 1.1.1.86); ketol-acid reductoisomerase [NAD(P)(+)] (EC 1.1.1.383). Genes: ilvC (HUK65_13580, A0A7Z0I150)
  (2R)-2,3-dihydroxy-3-methylbutanoate + NADP(+) = (2S)-2-acetolactate + NADPH + H(+) [RHEA:22068]
  (2R,3R)-2,3-dihydroxy-3-methylpentanoate + NADP(+) = (S)-2-ethyl-2-hydroxy-3-oxobutanoate + NADPH + H(+) [RHEA:13493]
Step 3 of 4: dihydroxy-acid dehydratase (EC 4.2.1.9). Genes: ilvD (HUK65_09920, A0A7Z0HZU2)
  (2R)-2,3-dihydroxy-3-methylbutanoate = 3-methyl-2-oxobutanoate + H2O [RHEA:24809]
  (2R,3R)-2,3-dihydroxy-3-methylpentanoate = (S)-3-methyl-2-oxopentanoate + H2O [RHEA:27694]
Step 4 of 4: branched-chain-amino-acid transaminase (EC 2.6.1.42). Genes: ilvE (HUK65_12210, A0A7Z0I189)
  L-valine + 2-oxoglutarate = 3-methyl-2-oxobutanoate + L-glutamate [RHEA:24813]
  L-leucine + 2-oxoglutarate = 4-methyl-2-oxopentanoate + L-glutamate [RHEA:18321]
  L-isoleucine + 2-oxoglutarate = (S)-3-methyl-2-oxopentanoate + L-glutamate [RHEA:24801]

Pathway: L-valine biosynthesis (amino-acid biosynthesis) in Rhabdonatronobacter sediminivivens.
